MapMan bin: Phytohormone action > signalling peptides > NCRP (non-cysteine-rich-peptide) category > CEP-peptide activity > CEP-peptide receptor (CEPR)
Species: Allium sativum
Database: MapMan bin assignment (PLAZA 5.0)
Identifier: 11.10.1.3.2
Parent bin: Phytohormone action > signalling peptides > NCRP (non-cysteine-rich-peptide) category > CEP-peptide activity

Genes assigned to this bin (2):
- Asa1G01024
- Asa7G06734
